# Photosynthesis > photophosphorylation > photosystem II > repair and reassembly cycle > protease (FtsH1/5)

Organism: Chlamydomonas reinhardtii
Source: MapMan bin assignment (PLAZA 5.0)

Genes assigned to this bin (1):
- CHLRE_12g485800v5 (uncharacterized protein)

Identifier: 1.1.1.4.1
Parent bin: Photosynthesis > photophosphorylation > photosystem II > repair and reassembly cycle
